p53 signaling pathway - Etheostoma spectabile (orangethroat darter)
KEGG pathway esp04115
Organism: Etheostoma spectabile (orangethroat darter) (Eukaryotes > Animals > Fishes > other Teleostei)
Projected from a reference pathway through KEGG orthologs, so not all of it need apply to this organism.
Class: Cellular Processes > Cell growth and death

p53 activation is induced by a number of stress signals, including DNA damage, oxidative stress and activated oncogenes. The p53 protein is employed as a transcriptional activator of p53-regulated genes. This results in three major outputs; cell cycle arrest, cellular senescence or apoptosis. Other p53-regulated gene functions communicate with adjacent cells, repair the damaged DNA or set up positive and negative feedback loops that enhance or attenuate the functions of the p53 protein and integrate these stress responses with other signal transduction pathways.

Interactions and regulation (reference wiring, genes placed by orthology)
atr activates chek1 and tp53 by phosphorylation.
chek1 activates tp53 by phosphorylation.
tp53 activates mdm2.
tp53 induces expression of cdkn1d/cdkn1a, rprma/rprml/116674407 [RPRM], gadd45ga group (gadd45ga, gadd45ab, gadd45aa, gadd45gb.1, 116670022 [GADD45]), 116693722 [GTSE1], fas, pidd1, hdr/tnfrsfa, bax group (bax, 116675297 [BAX], 116683326 [BAX], 116686021 [BAX], 116703331 [BAX]), tp53i3/ei24, 116687435 [SHISA5], perp, zmat3, siah1, igfbp3/116699487 [IGFBP3], serpine1, adgrb1a/116701484 [ADGRB1], cd82b/116674443 [KAI1], thbs1a/thbs1b, ddb2, rrm2b/rrm2, sesn4/sesn1/sesn2, ptena, tsc2, steap3, mdm2, cop1/116699335 [RFWD2], rchy1, ccng1/ccng2/116689139 [CCNG2], ppm1da/116700369 [PPM1D], tp73, siva1 and znf385a/116688395 [ZNF385A].
cdkn1d/cdkn1a inhibits the complex of cdk6 group (cdk6, cdk21, 116679825 [CDK4], 116687243 [CDK4]) + ccnd1 group (ccnd1, ccnd2b, ccndx, ccnd3, 116694578 [CCND1]) and the complex of 116679844 [CDK2]/116687244 [CDK2] + ccne1/ccne2.
gadd45ga group inhibits the complex of cdk1 + ccnb1/116685783 [CCNB2]/116685784 [CCNB2].
hdr/tnfrsfa acts indirectly on casp8/116698766 [CASP8].
casp8/116698766 [CASP8] activates casp3a/116697073 [CASP3].
siva1 inhibits bcl2l1/116688562 [BCL2L1] and bcl2b.
bcl2b inhibits bax group.
bcl2l1/116688562 [BCL2L1] inhibits bax group.
siah1 acts indirectly on 116698216 [CYC]/116705015 [CYC].
116698216 [CYC]/116705015 [CYC] activates casp9.
casp9 activates casp3a/116697073 [CASP3].
igfbp3/116699487 [IGFBP3] inhibits igf1/igf3.
atm activates tp53 by phosphorylation.
bida acts indirectly on 116698216 [CYC]/116705015 [CYC].
apaf1 activates casp9.
mdm4 activates mdm2.
mdm4 inhibits tp53.
ppp1r13l inhibits tp53.

Genes
casp3a (116669567): caspase-3-like [K02187; EC 3.4.22.56]
atr (116670007): serine/threonine-protein kinase ATR [K06640; EC 2.7.11.1]
116670022: growth arrest and DNA-damage-inducible protein [K04402]
thbs1a (116670144): thrombospondin-1 [K16857]
siva1 (116670326): apoptosis regulatory protein Siva [K22744]
tp53i3 (116670369): quinone oxidoreductase PIG3 isoform X1 [K10133; EC 1.6.5.5]
atm (116672005): serine-protein kinase ATM [K04728; EC 2.7.11.1]
apaf1 (116672757): LOW QUALITY PROTEIN: apoptotic protease-activating factor 1 [K02084]
cdkn1d (116673033): cyclin-dependent kinase inhibitor 1A [K06625]
mdm2 (116673210): E3 ubiquitin-protein ligase Mdm2-like [K06643; EC 2.3.2.27]
ccnd2b (116673298): G1/S-specific cyclin-D2 [K10151]
igf1 (116673369): insulin-like growth factor I [K05459]
steap3 (116673974): metalloreductase STEAP3 [K10142; EC 1.16.1.-]
116674407: reprimo, TP53-dependent G2 arrest mediator candidate [K10128]
116674443: CD82 antigen-like [K06509]
116675297: apoptosis regulator BAX-like isoform X1 [K02159]
ppp1r13l (116676231): relA-associated inhibitor [K27356]
ppm1da (116678421): protein phosphatase 1D isoform X1 [K10147; EC 3.1.3.16]
gorab (116679299): RAB6-interacting golgin [K19748]
116679825: cyclin-dependent kinase 4-like [K02089; EC 2.7.11.22]
116679844: cyclin-dependent kinase 2 isoform X1 [K02206; EC 2.7.11.22]
116683326: apoptosis regulator BAX-like [K02159]
116685783: G2/mitotic-specific cyclin-B2 [K21770]
116685784: G2/mitotic-specific cyclin-B2 [K21770]
ccne1 (116686014): G1/S-specific cyclin-E1 [K06626]
116686021: LOW QUALITY PROTEIN: bcl-2 homologous antagonist\/killer-like [K02159]
tp53 (116686339): cellular tumor antigen p53-like [K04451]
cdk1 (116686487): cyclin-dependent kinase 1 [K02087; EC 2.7.11.22, 2.7.11.23]
116687243: cyclin-dependent kinase 4-like [K02089; EC 2.7.11.22]
116687244: cyclin-dependent kinase 2 isoform X1 [K02206; EC 2.7.11.22]
116687435: protein shisa-5 [K10135]
ccnd3 (116687691): G1/S-specific cyclin-D3 [K10152]
cdkn1a (116687706): cyclin-dependent kinase inhibitor 1A [K06625]
mdm4 (116688325): protein Mdm4 isoform X1 [K10127]
116688395: zinc finger protein 385A [K26543]
116688562: Bcl-2-like 1 (apoptosis regulator Bcl-X) [K04570]
hdr (116688942): tumor necrosis factor receptor superfamily member 1A-like isoform X1 [K04722]
116689139: cyclin G2 [K10146]
gadd45ga (116689559): growth arrest and DNA damage-inducible protein GADD45 gamma [K04402]
rchy1 (116690064): RING finger and CHY zinc finger domain-containing protein 1 isoform X1 [K10144; EC 2.3.2.27]
adgrb1a (116690592): adhesion G protein-coupled receptor B1-like isoform X1 [K04596]
igf3 (116691938): insulin-like growth factor 1 [K05459]
casp9 (116692011): caspase-9 isoform X1 [K04399; EC 3.4.22.62]
znf385a (116692325): zinc finger protein 385A [K26543]
tp73 (116692397): tumor protein p73 isoform X1 [K10148]
bcl2l1 (116692614): bcl-2-like protein 1 [K04570]
116693722: G-2 and S-phase expressed protein 1 [K10129]
bida (116693795): BH3 interacting domain death agonist [K04726]
cd82b (116694182): CD82 antigen-like [K06509]
siah1 (116694429): E3 ubiquitin-protein ligase Siah1 isoform X1 [K04506; EC 2.3.2.27]
pidd1 (116694490): leucine-rich repeats and death domain-containing protein [K10130]
116694578: G1/S-specific cyclin-D1 [K04503]
ddb2 (116694797): DNA damage-binding protein 2 isoform X1 [K10140]
igfbp3 (116695248): insulin-like growth factor-binding protein 3 [K10138]
zmat3 (116695543): zinc finger matrin-type protein 3 [K10137]
gadd45ab (116696019): growth arrest and DNA-damage-inducible protein [K04402]
116697073: caspase-3-like isoform X1 [K02187; EC 3.4.22.56]
sesn4 (116697116): sestrin 1/3 [K10141]
ccng1 (116697164): cyclin-G1 [K10145]
116698216: cytochrome c [K08738]
rprma (116698338): protein reprimo [K10128]
bcl2b (116698657): apoptosis regulator Bcl-2 [K02161]
casp8 (116698760): caspase-8-like [K04398; EC 3.4.22.61]
116698766: caspase-8-like isoform X1 [K04398; EC 3.4.22.61]
gadd45aa (116698982): growth arrest and DNA-damage-inducible protein [K04402]
116699335: E3 ubiquitin-protein ligase COP1-like [K10143; EC 2.3.2.27]
116699487: insulin-like growth factor-binding protein 3 isoform X1 [K10138]
chek1 (116700025): serine/threonine-protein kinase Chk1 [K02216; EC 2.7.11.1]
ei24 (116700304): etoposide-induced protein 2.4 homolog [K10134]
116700369: protein phosphatase 1D-like [K10147; EC 3.1.3.16]
cop1 (116701033): E3 ubiquitin-protein ligase COP1 [K10143; EC 2.3.2.27]
rrm2b (116701361): ribonucleoside-diphosphate reductase subunit M2 B isoform X1 [K10808; EC 1.17.4.1]
116701484: adhesion G protein-coupled receptor B1-like [K04596]
sesn2 (116701737): sestrin 2 [K20394]
cdk6 (116701851): LOW QUALITY PROTEIN: cyclin-dependent kinase 6 [K02091; EC 2.7.11.22]
ccne2 (116701885): G1/S-specific cyclin-E2 isoform X1 [K06626]
rprml (116702303): reprimo, TP53-dependent G2 arrest mediator candidate [K10128]
cdk21 (116702780): cyclin-dependent kinase 6-like [K02091; EC 2.7.11.22]
ccndx (116703090): G1/S-specific cyclin-D2 [K10151]
ccnd1 (116703178): G1/S-specific cyclin-D1 [K04503]
bax (116703270): apoptosis regulator BAX [K02159]
116703331: apoptosis regulator BAX-like isoform X1 [K02159]
gadd45gb.1 (116704170): growth arrest and DNA-damage-inducible protein [K04402]
tnfrsfa (116704227): tumor necrosis factor receptor superfamily member 10B-like [K04722]
tsc2 (116704311): tuberin isoform X1 [K07207]
ccnb1 (116704379): G2/mitotic-specific cyclin-B1 isoform X1 [K05868]
ccng2 (116704476): cyclin G2 [K10146]
116705015: cytochrome c [K08738]
perp (116705113): p53 apoptosis effector related to PMP-22 [K10136]
ptena (116705301): phosphatidylinositol 3,4,5-trisphosphate 3-phosphatase and dual-specificity protein phosphatase PTEN isoform X1 [K01110; EC 3.1.3.16, 3.1.3.48, 3.1.3.67]
fas (116705519): tumor necrosis factor receptor superfamily member 6-like [K04390]
thbs1b (116706057): thrombospondin-1-like [K16857]
sesn1 (116706273): sestrin-1 isoform X1 [K10141]
rrm2 (116706802): ribonucleoside-diphosphate reductase subunit M2 [K10808; EC 1.17.4.1]
serpine1 (116707196): plasminogen activator inhibitor 1 [K03982]

Related pathways
Cell cycle; Apoptosis; Cellular senescence
